A KEGG organism pathway
Organism: Hylemonella gracilis (Prokaryotes > Bacteria > Betaproteobacteria > Hylemonella)
Genes are placed on KEGG's reference pathway by orthology. The organism may not use every step.

[Interactions and regulation (reference wiring, genes placed by orthology)]
* DW355_07690 [qseC] activates DW355_07685 [qseB], DW355_00170 [kdpE] and DW355_17255 [glrR] by phosphorylation.
* DW355_07685 [qseB] induces expression of DW355_04195 [flhD] and DW355_04200 [flhC].
* DW355_17210 [glrK] activates DW355_17255 [glrR] by phosphorylation.
* DW355_13980 [qsmR] induces expression of DW355_04200 [flhC] and DW355_04195 [flhD].

[Genes]
* DW355_13310: RNA chaperone Hfq [K03666]
* DW355_04810: anthranilate synthase component I [K01657; EC 4.1.3.27]
* DW355_04815: aminodeoxychorismate/anthranilate synthase component II [K01658; EC 4.1.3.27]
* DW355_08300: gamma-glutamyl-gamma-aminobutyrate hydrolase family protein [K01658; EC 4.1.3.27]
* DW355_17360: 3-deoxy-7-phosphoheptulonate synthase [K01626; EC 2.5.1.54]
* DW355_07690: two-component sensor histidine kinase [K07645; EC 2.7.13.3]
* DW355_07685: DNA-binding response regulator [K07666]
* DW355_17210: two-component sensor histidine kinase [K07711; EC 2.7.13.3]
* DW355_17255: response regulator [K07715]
* DW355_04195: flagellar transcriptional regulator FlhD [K02403]
* DW355_04200: flagellar transcriptional regulator FlhC [K02402]
* DW355_00170: DNA-binding response regulator [K07667]
* DW355_03185: ABC transporter substrate-binding protein [K02055]
* DW355_10705: extracellular solute-binding protein [K02055]
* DW355_03195: ABC transporter permease [K02053]
* DW355_10695: ABC transporter permease [K02053]
* DW355_03190: ABC transporter permease [K02054]
* DW355_10700: ABC transporter permease [K02054]
* DW355_03150: ABC transporter ATP-binding protein [K02052]
* DW355_10710: ABC transporter ATP-binding protein [K02052]
* DW355_02150: branched-chain amino acid ABC transporter substrate-binding protein [K01999]
* DW355_02610: ABC transporter substrate-binding protein [K01999]
* DW355_04435: branched-chain amino acid ABC transporter substrate-binding protein [K01999]
* DW355_05265: ABC transporter substrate-binding protein [K01999]
* DW355_09515: ABC transporter substrate-binding protein [K01999]
* DW355_09610: ABC transporter substrate-binding protein [K01999]
* DW355_10125: ABC transporter permease [K01999]
* DW355_10195: branched-chain amino acid ABC transporter substrate-binding protein [K01999]
* DW355_10940: amino acid ABC transporter substrate-binding protein [K01999]
* DW355_11005: ABC transporter substrate-binding protein [K01999]
* DW355_12605: branched-chain amino acid ABC transporter substrate-binding protein [K01999]
* DW355_12875: branched-chain amino acid ABC transporter substrate-binding protein [K01999]
* DW355_13060: ABC transporter substrate-binding protein [K01999]
* DW355_13430: ethanolamine utilization protein EutN [K01999]
* DW355_15925: branched-chain amino acid ABC transporter substrate-binding protein [K01999]
* DW355_02145: branched-chain amino acid ABC transporter permease [K01997]
* DW355_02605: branched-chain amino acid ABC transporter permease [K01997]
* DW355_04440: branched-chain amino acid ABC transporter permease [K01997]
* DW355_05270: ABC transporter permease [K01997]
* DW355_09140: branched-chain amino acid ABC transporter permease [K01997]
* DW355_09615: branched-chain amino acid ABC transporter permease [K01997]
* DW355_10200: branched-chain amino acid ABC transporter permease [K01997]
* DW355_10945: branched-chain amino acid ABC transporter permease [K01997]
* DW355_11010: branched-chain amino acid ABC transporter permease [K01997]
* DW355_12870: branched-chain amino acid ABC transporter permease [K01997]
* DW355_13055: branched-chain amino acid ABC transporter permease [K01997]
* DW355_13425: branched-chain amino acid ABC transporter permease [K01997]
* DW355_02140: ATP-binding cassette domain-containing protein [K01995]
* DW355_02600: branched-chain amino acid ABC transporter permease [K01998]
* DW355_09135: ABC transporter ATP-binding protein [K01998]
* DW355_09620: branched-chain amino acid ABC transporter permease [K01998]
* DW355_10145: branched-chain amino acid ABC transporter permease [K01998]
* DW355_10205: branched-chain amino acid ABC transporter permease [K01998]
* DW355_10950: branched-chain amino acid ABC transporter permease [K01998]
* DW355_12865: branched-chain amino acid ABC transporter permease [K01998]
* DW355_13080: branched-chain amino acid ABC transporter permease [K01998]
* DW355_13420: ATP-binding cassette domain-containing protein [K01995]
* DW355_02595: ABC transporter ATP-binding protein [K01995]
* DW355_04450: ABC transporter ATP-binding protein [K01995]
* DW355_05275: ABC transporter ATP-binding protein [K01995]
* DW355_09130: ABC transporter ATP-binding protein [K01995]
* DW355_09625: ABC transporter ATP-binding protein [K01995]
* DW355_10130: ABC transporter ATP-binding protein [K01995]
* DW355_10955: ABC transporter ATP-binding protein [K01995]
* DW355_11020: ABC transporter ATP-binding protein [K01995]
* DW355_12860: ABC transporter ATP-binding protein [K01995]
* DW355_13085: ABC transporter ATP-binding protein [K01995]
* DW355_02135: ABC transporter ATP-binding protein [K01996]
* DW355_02590: ABC transporter ATP-binding protein [K01996]
* DW355_04455: ABC transporter ATP-binding protein [K01996]
* DW355_05280: ABC transporter ATP-binding protein [K01996]
* DW355_09125: ABC transporter ATP-binding protein [K01996]
* DW355_09630: ABC transporter ATP-binding protein [K01996]
* DW355_10135: ABC transporter ATP-binding protein [K01996]
* DW355_10960: ABC transporter ATP-binding protein [K01996]
* DW355_11025: ABC transporter ATP-binding protein [K01996]
* DW355_12855: ABC transporter ATP-binding protein [K01996]
* DW355_13090: ABC transporter ATP-binding protein [K01996]
* DW355_05895: long-chain-fatty-acid--CoA ligase [K01897; EC 6.2.1.3]
* DW355_11435: long-chain fatty acid--CoA ligase [K01897; EC 6.2.1.3]
* DW355_08755: Crp/Fnr family transcriptional regulator [K10914]
* DW355_10320: Crp/Fnr family transcriptional regulator [K10914]
* DW355_13980: IclR family transcriptional regulator [K20329]
* ribD (DW355_09890): bifunctional diaminohydroxyphosphoribosylaminopyrimidine deaminase/5-amino-6-(5-phosphoribosylamino)uracil reductase RibD [K11752; EC 3.5.4.26, 1.1.1.193]
* DW355_06925: hypothetical protein [K18139]
* DW355_16580: multidrug transporter [K18139]
* DW355_01805: ABC transporter substrate-binding protein [K02035]
* DW355_06270: ABC transporter substrate-binding protein [K02035]
* DW355_17235: ABC transporter substrate-binding protein [K02035]
* DW355_01800: ABC transporter permease [K02033]
* DW355_06265: ABC transporter permease [K02033]
* DW355_01795: ABC transporter permease [K02034]
* DW355_06260: ABC transporter permease [K02034]
* DW355_01815: ABC transporter ATP-binding protein [K02031]
* DW355_06250: ABC transporter ATP-binding protein [K02031]
* DW355_17220: ATP-binding cassette domain-containing protein [K02031]
* DW355_06255: ABC transporter ATP-binding protein [K02032]
* DW355_03580: membrane protein insertase YidC [K03217]
* DW355_04865: preprotein translocase subunit SecE [K03073]
* DW355_15890: preprotein translocase subunit SecG [K03075]
* DW355_01410: preprotein translocase subunit SecY [K03076]
* DW355_03860: preprotein translocase subunit YajC [K03210]
* DW355_06490: preprotein translocase subunit SecA [K03070; EC 7.4.2.8]
* DW355_00040: signal recognition particle-docking protein FtsY [K03110]
* DW355_17535: signal recognition particle-docking protein FtsY [K03110]
* DW355_00655: protein-export chaperone SecB [K03071]
* DW355_17265: signal recognition particle protein [K03106; EC 3.6.5.4]

Name of this pathway: Quorum sensing - Hylemonella gracilis
KEGG pathway hgr02024
Class: Cellular Processes > Cellular community - prokaryotes
